Organism: Cucumis sativus

Inferred computationally, by protein orthology, from the curated rice pathway; names of forms and residue numbers follow that pathway's proteins.

Steps (the source gives no order; links and order are inferred where one step's product is used by another):

Step 1: Formation of EDS1/PAD4 complex
Reaction: LOC101222098 + LOC101214385 -> EDS1/PAD4 complex
Location: cytosol
Activated by: ST
Where:
  EDS1/PAD4 complex = complex of LOC101222098, LOC101214385
  ST = salicylate
Leads to: step 2

Step 2: Nuclear uptake of EDs1/PAD4 complex
Reaction: EDS1/PAD4 complex [cytosol] -> EDS1/PAD4 complex [nucleoplasm]
Leads to: step 3

Step 3: Transcription of ICS1(Os09g0361500)
Outputs: Csa_1G008580
Location: nucleoplasm
Activated by: activated CaM/CBP60g/SARD1 complex | EDS1/PAD4 complex | CPK5/Ca2+/WRKY complex
Inhibited by: activated CaM/CBP60a complex
Where:
  activated CaM/CBP60g/SARD1 complex = complex of LOC101216741, Csa_1G042460, CaM/Ca2+
  CaM/Ca2+ = complex of Ca2+, Ghost homologue of CaM
  activated CaM/CBP60a complex = complex of Csa_1G005690, CaM/Ca2+
  CPK5/Ca2+/WRKY complex = complex of CPK5/Ca2+ complex, Homologues of Os06g0649000
  CPK5/Ca2+ complex = complex of LOC101220131, Ca2+
  Homologues of Os06g0649000 = any of WRKY32, Csa_2G382650, Csa_3G710870

Step 4: Transcription of WRKY 13
Outputs: WRKY47
Location: nucleoplasm
Leads to: step 5

Step 5: Transcription of WRKY42
Outputs: WRKY25
Location: nucleoplasm
Inhibited by: WRKY47

Step 6: SSN2 binds TGA/activated NPR1
Reaction: LOC101210144 + TGA/activated NPR1 -> TGA/NPR1/SSN2 complex
Location: nucleoplasm
Where:
  TGA/activated NPR1 = complex of activated NPR1/NH1, TGA2/4 like
  activated NPR1/NH1 = complex of Ghost homologue of OsNH1/NPR1 like (OS01G0194300), Cu2+, salicylate
  TGA2/4 like = any of Homologues of OS03G0318600, Homologues of OS01G0859500
  Homologues of OS03G0318600 = any of LOC101213210, LOC101219149, Csa_5G624430
  Homologues of OS01G0859500 = any of LOC101223216, Csa_1G162100
  TGA/NPR1/SSN2 complex = complex of TGA/activated NPR1, LOC101210144

Step 7: Cu2+ Salicylic acid activate NPR3/NPR4
Reaction: Csa_4G063470 + Cu2+ + ST -> activated NPR3/NPR4
Location: cytosol
Where:
  activated NPR3/NPR4 = complex of Cu2+, ST, Csa_4G063470

Step 8: SA binds and activates OsMPK6
Reaction: ST + LOC101214254 -> activated MPK6
Location: cytosol
Where:
  activated MPK6 = complex of ST, LOC101214254

Step 9: Homologous recombination DNA repair (BRCA2A like)
Reaction: LOC101215906 + DNA breakage -> Homologous recombination/ DNA repair
Location: nucleoplasm

Step 10: Homologous recombiantion DNA repair (RAD51)
Reaction: LOC101214733 + DNA breakage -> Homologous recombination/ DNA repair
Location: nucleoplasm
Activated by: salicylate

Participating genes (22): Csa_1G005690, Csa_1G008580, Csa_1G042460, Csa_1G162100, Csa_2G382650, Csa_3G710870, Csa_4G063470, Csa_5G624430, LOC101210144, LOC101213210, LOC101214254, LOC101214385, LOC101214733, LOC101215906, LOC101216741, LOC101219149, LOC101220131, LOC101222098, LOC101223216, WRKY25, WRKY32, WRKY47

Pathway: Salicylic acid signaling
Plant Reactome R-CSA-6788019

Parent pathway: Hormone signaling, transport, and metabolism